Organism: Aerolutibacter ruishenii. Proteins placed by automatic annotation (unreviewed entries).

Sub-pathway: S-adenosyl-L-methionine from L-methionine
Step 1 of 1: methionine adenosyltransferase (EC 2.5.1.6). Genes: metK (IP93_02327, A0A562LNF0)
  L-methionine + ATP + H2O = S-adenosyl-L-methionine + phosphate + diphosphate [RHEA:21080]

Pathway: S-adenosyl-L-methionine biosynthesis (amino-acid biosynthesis) in Aerolutibacter ruishenii.
